Murein Recycling in Tumebacillus flagellatus GST4
Subsystem of EMBL GEMs Tumebacillus flagellatus GST4, a genome-scale metabolic model of Tumebacillus flagellatus GST4. It holds 24 reactions and 10 genes.
The model file names no subsystems; reactions are grouped by the subsystem or pathway that their identifiers have in BiGG, VMH, KEGG or MetaCyc, so a group may be only a fragment of its pathway.

1. Murein D,D-endopeptidase (murein4px4px4p) (periplasm)
   H2O + Three disacharide linked murein units (tetrapeptide crosslinked tetrapeptide (A2pm->D-ala) & tetrapeptide corsslinked tetrapeptide (A2pm->D-ala)) (middle of chain) → Three disacharide linked murein units (tetrapeptide crosslinked tetrapeptide (A2pm->D-ala), one uncrosslinked tetrapaptide) (middle of chain)  (periplasm)

2. Murein lytic transglycosylase (murein4px4p4p) (periplasm)
   Three disacharide linked murein units (tetrapeptide crosslinked tetrapeptide (A2pm->D-ala), one uncrosslinked tetrapaptide) (middle of chain) → N-Acetyl-D-glucosamine(anhydrous)N-Acetylmuramyl-tetrapeptide + Two disacharide linked murein units, tetrapeptide corsslinked tetrapeptide (A2pm->D-ala) (middle of chain)  (periplasm)
   Genes: WP_038083218.1 or WP_052036500.1

3. GlcNAc-anhMurNAc tetrapeptide transport in via proton symport (periplasm)
   N-Acetyl-D-glucosamine(anhydrous)N-Acetylmuramyl-tetrapeptide [periplasm] + H+ [periplasm] → N-Acetyl-D-glucosamine(anhydrous)N-Acetylmuramyl-tetrapeptide [cytosol] + H+ [cytosol]

4. N-Acetyl-D-glucosamine(anhydrous)N-Acetylmuramyl-tetrapeptide amidase
   N-Acetyl-D-glucosamine(anhydrous)N-Acetylmuramyl-tetrapeptide + H2O → L-alanine-D-glutamate-meso-2,6-diaminoheptanedioate-D-alanine + N-Acetyl-D-glucosamine(anhydrous)N-Acetylmuramic acid  (cytosol)
   Genes: WP_038083193.1 or WP_052036075.1

5. Tetrapeptide L,D-carboxypeptidase
   L-alanine-D-glutamate-meso-2,6-diaminoheptanedioate-D-alanine + H2O → L-alanine-D-glutamate-meso-2,6-diaminoheptanedioate + D-Alanine  (cytosol)

6. L-alanyl-gamma-D-glutamyl-meso-diaminopimelate hydrolase
   L-alanine-D-glutamate-meso-2,6-diaminoheptanedioate + H2O → Meso-2,6-Diaminoheptanedioate + L-alanine-D-glutamate  (cytosol)

7. L-alanyl-gamma-glutamate epimerase, EC 5.1.1.20
   L-alanine-D-glutamate ⇌ L-alanine-L-glutamate  (cytosol)

8. L-alanyl-gamma-L-glutamate peptidase, EC 3.4.13.18
   L-alanine-L-glutamate + H2O → L-Alanine + L-Glutamate  (cytosol)
   Genes: WP_038090552.1

9. UDP-N-acetylmuramate:L-alanyl-gamma-D-glutamyl-meso-diaminopimelate ligase
   L-alanine-D-glutamate-meso-2,6-diaminoheptanedioate + ATP + UDP-N-acetylmuramate → ADP + H+ + Phosphate + UDP-N-acetylmuramoyl-L-alanyl-D-gamma-glutamyl-meso-2,6-diaminopimelate  (cytosol)

10. N-Acetyl-D-glucosamine(anhydrous)N-Acetylmuramyl beta -1,4-N-acetylglucosaminidase
   N-Acetyl-D-glucosamine(anhydrous)N-Acetylmuramic acid + H2O → N-Acetyl-D-glucosamine + 1,6-anhydrous-N-Acetylmuramate  (cytosol)
   Genes: WP_038087204.1

11. N-acetylglucosamine kinase, EC 2.7.1.59
   N-Acetyl-D-glucosamine + ATP → N-Acetyl-D-glucosamine 6-phosphate + ADP + H+  (cytosol)

12. 1,6-anhydrous-N-Acetylmuramate kinase
   1,6-anhydrous-N-Acetylmuramate + ATP + H2O → N-acetylmuramate 6-phosphate + ADP + H+  (cytosol)
   Genes: WP_038087207.1

13. N-Acetyl-D-glucosamine(anhydrous)N-Acetylmuramyl-tetrapeptide beta -1,4-N-acetylglucosaminidase
   N-Acetyl-D-glucosamine(anhydrous)N-Acetylmuramyl-tetrapeptide + H2O → N-Acetyl-D-glucosamine + 1,6-anhydrous-N-Acetylmuramyl-tetrapeptide  (cytosol)
   Genes: WP_038087204.1

14. Anhydrous-N-Acetylmuramyl-tetrapeptide amidase
   1,6-anhydrous-N-Acetylmuramyl-tetrapeptide + H2O → L-alanine-D-glutamate-meso-2,6-diaminoheptanedioate-D-alanine + 1,6-anhydrous-N-Acetylmuramate  (cytosol)
   Genes: WP_038083193.1 or WP_052036075.1

15. Murein D,D-endopeptidase (murein4px4p) (periplasm)
   H2O + Two disacharide linked murein units, tetrapeptide corsslinked tetrapeptide (A2pm->D-ala) (middle of chain) → Two linked disacharide tetrapeptide murein units (uncrosslinked, middle of chain)  (periplasm)

16. Murein lytic transglycosylase (murein4p4p) (periplasm)
   Two linked disacharide tetrapeptide murein units (uncrosslinked, middle of chain) → 2 N-Acetyl-D-glucosamine(anhydrous)N-Acetylmuramyl-tetrapeptide  (periplasm)
   Genes: WP_038083218.1 or WP_052036500.1

17. Murein L,D-endopeptidase (murein3px3p) (periplasm)
   H2O + Two disacharide linked murein units, tripeptide crosslinked tripeptide (A2pm->A2pm) (middle of chain) → Two linked disacharide tripeptide murein units (uncrosslinked, middle of chain)  (periplasm)
   Genes: WP_038088995.1 or WP_038091190.1 or WP_052036570.1

18. Murein lytic transglycosylase (murein3p3p) (periplasm)
   Two linked disacharide tripeptide murein units (uncrosslinked, middle of chain) → 2 N-Acetyl-D-glucosamine(anhydrous)N-Acetylmuramyl-tripeptide  (periplasm)
   Genes: WP_038083218.1 or WP_052036500.1

19. GlcNAc-anhMurNAc tripeptide transport in via proton symport (periplasm)
   N-Acetyl-D-glucosamine(anhydrous)N-Acetylmuramyl-tripeptide [periplasm] + H+ [periplasm] → N-Acetyl-D-glucosamine(anhydrous)N-Acetylmuramyl-tripeptide [cytosol] + H+ [cytosol]

20. N-Acetyl-D-glucosamine(anhydrous)N-Acetylmuramyl-tripeptide amidase
   N-Acetyl-D-glucosamine(anhydrous)N-Acetylmuramyl-tripeptide + H2O → L-alanine-D-glutamate-meso-2,6-diaminoheptanedioate + N-Acetyl-D-glucosamine(anhydrous)N-Acetylmuramic acid  (cytosol)
   Genes: WP_038083193.1 or WP_052036075.1

21. N-Acetyl-D-glucosamine(anhydrous)N-Acetylmuramyl-tripeptide beta -1,4-N-acetylglucosaminidase
   N-Acetyl-D-glucosamine(anhydrous)N-Acetylmuramyl-tripeptide + H2O → N-Acetyl-D-glucosamine + 1,6-anhydrous-N-Acetylmuramyl-tripeptide  (cytosol)
   Genes: WP_038087204.1

22. Anhydrous-N-Acetylmuramyl-tripeptide amidase
   1,6-anhydrous-N-Acetylmuramyl-tripeptide + H2O → L-alanine-D-glutamate-meso-2,6-diaminoheptanedioate + 1,6-anhydrous-N-Acetylmuramate  (cytosol)
   Genes: WP_038083193.1 or WP_052036075.1

23. Murein L,D-endopeptidase (murein5px3p) (periplasm)
   H2O + Two disacharide linked murein units, pentapeptide corsslinked tripeptide (A2pm->A2pm) (middle of chain) → Two linked disacharide pentapeptide and tripeptide murein units (uncrosslinked, middle of chain)  (periplasm)
   Genes: WP_038088995.1 or WP_038091190.1 or WP_052036570.1

24. Murein lytic transglycosylase (murein4p3p) (periplasm)
   Two linked disacharide tetrapeptide and tripeptide murein units (uncrosslinked, middle of chain) → N-Acetyl-D-glucosamine(anhydrous)N-Acetylmuramyl-tripeptide + N-Acetyl-D-glucosamine(anhydrous)N-Acetylmuramyl-tetrapeptide  (periplasm)
   Genes: WP_038083218.1 or WP_052036500.1

Genes: WP_038083193.1, WP_052036075.1, WP_038087204.1, WP_038087207.1, WP_038090552.1, WP_038088995.1, WP_038091190.1, WP_052036570.1, WP_038083218.1, WP_052036500.1